EMBL GEMs Streptomyces prasinopilosus NRRL B 2711: Lysine metabolism
Organism: Streptomyces prasinopilosus NRRL B 2711
6 reactions and 7 genes.
The model file names no subsystems; reactions are grouped by the subsystem or pathway that their identifiers have in BiGG, VMH, KEGG or MetaCyc, so a group may be only a fragment of its pathway.

1. Lysine oxygenase, EC 1.13.12.2
   L-Lysine + O2 => CO2 + H+ + H2O + 5-Aminopentanamide  (cytosol)
   Genes: WP_055694845.1

2. APENTAMAH, EC 3.5.1.30
   H2O + 5-Aminopentanamide => 5-Aminopentanoate + Ammonia  (cytosol)
   Genes: WP_055694846.1

3. 5-aminopentanoate:2-oxoglutarate aminotransferase, EC 2.6.1.48
   2-Oxoglutarate + 5-Aminopentanoate <=> L-Glutamate + 5-Oxopentanoate  (cytosol)
   Genes: WP_055696020.1

4. Glutarate-semialdehyde:NAD+ oxidoreductase, EC 1.2.1.20
   H2O + NAD+ + 5-Oxopentanoate => 2 H+ + NADH + Glutarate  (cytosol)
   Genes: WP_003992177.1 or WP_055694692.1 or WP_079105252.1

5. Glutaryl-CoA synthetase, EC 6.2.1.6
   ATP + CoA + Glutarate => ADP + Phosphate + Glutaryl-CoA  (cytosol)

6. Glutaryl-CoA dehydrogenase (citosol), EC 1.3.99.7
   FAD + H+ + Glutaryl-CoA => Crotonoyl-CoA + CO2 + FADH2  (cytosol)
   Genes: WP_055695390.1

Genes: WP_055694846.1, WP_055696020.1, WP_055695390.1, WP_055694845.1, WP_003992177.1, WP_055694692.1, WP_079105252.1